Protein pupylation in Bifidobacterium felsineum

Class: Protein modification. Proteins placed by automatic annotation (unreviewed entries).

Other members. Genes: pafA (CSQ86_03165, A0A2M9HMJ4)
